Aminoacyl-tRNA biosynthesis - Lentibacillus sp. CBA3610
KEGG pathway lex00970
Organism: Lentibacillus sp. CBA3610 (Prokaryotes > Bacteria > Bacilli > Lentibacillus)
Projected from a reference pathway through KEGG orthologs, so not all of it need apply to this organism.
Only part of this genome's gene assignments is listed here.
Class: Genetic Information Processing > Translation

[Reactions]
- L-Alanine => L-Alanyl-tRNA. ATP + L-Alanine + tRNA(Ala) <=> AMP + Diphosphate + L-Alanyl-tRNA (R03038, EC 6.1.1.7). Catalysed by alanyl-tRNA synthetase: alaS (Len3610_07965).
- L-Asparaginyl-tRNA(Asn) => L-Aspartyl-tRNA(Asn). L-Asparaginyl-tRNA(Asn) + L-Glutamate + Orthophosphate + ADP <=> L-Aspartyl-tRNA(Asn) + L-Glutamine + ATP + H2O (R04212, EC 6.3.5.6). Catalysed by aspartyl-tRNA(Asn)/glutamyl-tRNA(Gln) amidotransferase subunit A: Len3610_16765, Len3610_19815; aspartyl-tRNA(Asn)/glutamyl-tRNA(Gln) amidotransferase subunit B: gatB (Len3610_19795); aspartyl-tRNA(Asn)/glutamyl-tRNA(Gln) amidotransferase subunit C: gatC (Len3610_19785).
- L-Cysteine => L-Cysteinyl-tRNA(Cys). ATP + L-Cysteine + tRNA(Cys) <=> AMP + Diphosphate + L-Cysteinyl-tRNA(Cys) (R03650, EC 6.1.1.16). Catalysed by cysteinyl-tRNA synthetase: cysS (Len3610_16310).
- Glutaminyl-tRNA => L-Glutamyl-tRNA(Gln). Glutaminyl-tRNA + L-Glutamate + Orthophosphate + ADP <=> L-Glutamyl-tRNA(Gln) + L-Glutamine + ATP + H2O (R03905, EC 6.3.5.7). Catalysed by aspartyl-tRNA(Asn)/glutamyl-tRNA(Gln) amidotransferase subunit A: Len3610_16765, Len3610_19815; aspartyl-tRNA(Asn)/glutamyl-tRNA(Gln) amidotransferase subunit B: gatB; aspartyl-tRNA(Asn)/glutamyl-tRNA(Gln) amidotransferase subunit C: gatC.
- Glycine => Glycyl-tRNA(Gly). ATP + Glycine + tRNA(Gly) <=> AMP + Diphosphate + Glycyl-tRNA(Gly) (R03654, EC 6.1.1.14). Catalysed by glycyl-tRNA synthetase alpha chain: glyQ (Len3610_07650).
- L-Methionine => L-Methionyl-tRNA. ATP + L-Methionine + tRNA(Met) <=> AMP + Diphosphate + L-Methionyl-tRNA (R03659, EC 6.1.1.10). Catalysed by methionyl-tRNA synthetase: metG (Len3610_15980).
- L-Threonine => L-Threonyl-tRNA(Thr). ATP + L-Threonine + tRNA(Thr) <=> AMP + Diphosphate + L-Threonyl-tRNA(Thr) (R03663, EC 6.1.1.3). Catalysed by threonyl-tRNA synthetase: thrS (Len3610_08590).
- L-Tryptophan => L-Tryptophanyl-tRNA(Trp). ATP + L-Tryptophan + tRNA(Trp) <=> AMP + Diphosphate + L-Tryptophanyl-tRNA(Trp) (R03664, EC 6.1.1.2). Catalysed by tryptophanyl-tRNA synthetase: trpS (Len3610_02300).
- L-Aspartate => L-Aspartyl-tRNA(Asp). tRNA(Asp) + L-Aspartate + ATP <=> L-Aspartyl-tRNA(Asp) + Diphosphate + AMP (R05577, EC 6.1.1.12). Catalysed by aspartyl-tRNA synthetase: aspS (Len3610_08020).

[Other genes on the map]
- Len3610_18120: tRNA-Asn [K14220]
- Len3610_18195: tRNA-Asp [K14221]
- Len3610_07560: tRNA-His [K14226]
- Len3610_00265: tRNA-Trp [K14235]
